Protein homeostasis > ubiquitin-proteasome system > 26S proteasome > 19S regulatory particle > non-ATPase components > regulatory component RPN3
Glycine max, MapMan bin assignment (PLAZA 5.0)

Identifier: 19.2.5.2.2.3
Parent bin: Protein homeostasis > ubiquitin-proteasome system > 26S proteasome > 19S regulatory particle > non-ATPase components

Genes assigned to this bin (4):
- LOC100779667 (probable 26S proteasome non-ATPase regulatory subunit 3)
- LOC100787034 (probable 26S proteasome non-ATPase regulatory subunit 3)
- LOC100814379 (probable 26S proteasome non-ATPase regulatory subunit 3)
- LOC100819526 (probable 26S proteasome non-ATPase regulatory subunit 3)
